Organism: Dictyobacter alpinus. Proteins placed by automatic annotation (unreviewed entries).

Sub-pathway: sulfite from sulfate
Step 1 of 3: sulfate adenylyltransferase (EC 2.7.7.4). Genes: sat (KDA_27260, A0A402B7E9)
  sulfate + ATP + H(+) = adenosine 5'-phosphosulfate + diphosphate [RHEA:18133]
Step 2 of 3: adenylyl-sulfate kinase (EC 2.7.1.25). Genes: cysC (KDA_27250, A0A402B790)
  adenosine 5'-phosphosulfate + ATP = 3'-phosphoadenylyl sulfate + ADP + H(+) [RHEA:24152]

Pathway: hydrogen sulfide biosynthesis (sulfur metabolism) in Dictyobacter alpinus.
